Organism: Terasakiella magnetica. Proteins placed by automatic annotation (unreviewed entries).

Sub-pathway: sulfite from sulfate
Step 1 of 3: sulfate adenylyltransferase (EC 2.7.7.4). Genes: cysD (MTBPR1_20059, A0A1C3RG35)
  sulfate + ATP + H(+) = adenosine 5'-phosphosulfate + diphosphate [RHEA:18133]
Step 1 of 3: sulfate adenylyltransferase (EC 2.7.7.4); adenylyl-sulfate kinase (EC 2.7.1.25). Genes: nodQ (MTBPR1_20058, A0A1C3RG07)
  sulfate + ATP + H(+) = adenosine 5'-phosphosulfate + diphosphate [RHEA:18133]
  adenosine 5'-phosphosulfate + ATP = 3'-phosphoadenylyl sulfate + ADP + H(+) [RHEA:24152]

Pathway: hydrogen sulfide biosynthesis (sulfur metabolism) in Terasakiella magnetica.
